A KEGG organism pathway
Organism: Borrelia parkeri (Prokaryotes > Bacteria > Spirochaetota > Borrelia)
Genes are placed on KEGG's reference pathway by orthology. The organism may not use every step.

[Reactions]
* L-Selenocysteine => L-Alanine + Hydrogen selenide. L-Selenocysteine + Reduced acceptor <=> Hydrogen selenide + L-Alanine + Acceptor (R03599, EC 4.4.1.16). Catalysed by cysteine desulfurase / selenocysteine lyase: X966_00410.
* L-Selenomethionine => Selenomethionyl-tRNA(Met). ATP + L-Selenomethionine + tRNA(Met) <=> AMP + Diphosphate + Selenomethionyl-tRNA(Met) (R04773, EC 6.1.1.10). Catalysed by methionyl-tRNA synthetase: X966_02970.
* Selenite => Hydrogen selenide. Hydrogen selenide + 3 NADP+ + 3 H2O <=> Selenite + 3 NADPH + 5 H+ (R03596, EC 1.8.1.9). Catalysed by thioredoxin reductase (NADPH): X966_02595.
* Methylselenic acid => Methaneselenol. 2 NADPH + 2 H+ + Methylselenic acid <=> 2 NADP+ + 2 H2O + Methaneselenol (R09372, EC 1.8.1.9). Catalysed by thioredoxin reductase (NADPH): X966_02595.

The pathway described above: Selenocompound metabolism - Borrelia parkeri
KEGG pathway bpak00450
Class: Metabolism > Metabolism of other amino acids
